Organism: Allomuricauda ruestringensis DSM 13258. Proteins placed by automatic annotation (unreviewed entries).

Sub-pathway: malonyl-CoA from acetyl-CoA
Step 1 of 1: biotin carboxylase (EC 6.3.4.14). Genes: Murru_1268 (G2PNX6)
  N(6)-biotinyl-L-lysyl-[protein] + hydrogencarbonate + ATP = N(6)-carboxybiotinyl-L-lysyl-[protein] + ADP + phosphate + H(+) [RHEA:13501]
Step 1 of 1: acetyl-CoA carboxytransferase (EC 2.1.3.15). Genes: accD (Murru_2039, G2PL49), accA (Murru_2244, G2PMX1)
  N(6)-carboxybiotinyl-L-lysyl-[protein] + acetyl-CoA = N(6)-biotinyl-L-lysyl-[protein] + malonyl-CoA [RHEA:54728]

Not placed at a step:
Other members. Genes: Murru_0244 (G2PRB9)

Pathway: malonyl-CoA biosynthesis (lipid metabolism) in Allomuricauda ruestringensis DSM 13258.
